EMBL GEMs Leucothrix mucor DSM 2157: Cell Envelope Biosynthesis
Organism: Leucothrix mucor DSM 2157
118 reactions and 41 genes.
The model file names no subsystems; reactions are grouped by the subsystem or pathway that their identifiers have in BiGG, VMH, KEGG or MetaCyc, so a group may be only a fragment of its pathway.

reaction | equation | compartment | EC | gene rule | PMID
3-oxoacyl-[acyl-carrier-protein] reductase (n-C4:0) | Acetoacetyl-ACP + H+ + NADPH <-> (3R)-3-Hydroxyacyl-[acyl-carrier protein] + NADP+ | cytosol | 1.1.1.100 | WP_022950842.1 or WP_022951459.1 or WP_022951837.1 or WP_026745034.1 | -
3-hydroxyacyl-[acyl-carrier-protein] dehydratase (n-C4:0) | (3R)-3-Hydroxyacyl-[acyl-carrier protein] -> But-2-enoyl-[acyl-carrier protein] + H2O | cytosol | 4.2.1.58 | WP_022952399.1 or WP_022953412.1 | -
Enoyl-[acyl-carrier-protein] reductase (NADH) (n-C4:0) | But-2-enoyl-[acyl-carrier protein] + H+ + NADH -> Butyryl-ACP (n-C4:0ACP) + NAD+ | cytosol | 2.3.1.- | WP_022950680.1 or WP_022953109.1 or WP_040503960.1 | -
3-oxoacyl-[acyl-carrier-protein] synthase (n-C6:0) | Butyryl-ACP (n-C4:0ACP) + H+ + Malonyl-[acyl-carrier protein] -> 3-Oxohexanoyl-[acyl-carrier protein] + Acyl carrier protein + CO2 | cytosol | 2.3.1.86 | WP_022951835.1 | -
3-oxoacyl-[acyl-carrier-protein] reductase (n-C6:0) | 3-Oxohexanoyl-[acyl-carrier protein] + H+ + NADPH <-> (R)-3-Hydroxyhexanoyl-[acyl-carrier protein] + NADP+ | cytosol | 2.3.1.86 | WP_022950842.1 or WP_022951459.1 or WP_022951837.1 or WP_026745034.1 | -
3-hydroxyacyl-[acyl-carrier-protein] dehydratase (n-C6:0) | (R)-3-Hydroxyhexanoyl-[acyl-carrier protein] -> H2O + Trans-Hex-2-enoyl-[acyl-carrier protein] | cytosol | 4.2.1.59 | WP_022952399.1 or WP_022953412.1 | -
Enoyl-[acyl-carrier-protein] reductase (NADH) (n-C6:0) | H+ + NADH + Trans-Hex-2-enoyl-[acyl-carrier protein] -> Hexanoyl-ACP (n-C6:0ACP) + NAD+ | cytosol | 2.3.1.- | WP_022950680.1 or WP_022953109.1 or WP_040503960.1 | -
3-oxoacyl-[acyl-carrier-protein] synthase (n-C8:0) | H+ + Hexanoyl-ACP (n-C6:0ACP) + Malonyl-[acyl-carrier protein] -> 3-Oxooctanoyl-[acyl-carrier protein] + Acyl carrier protein + CO2 | cytosol | 2.3.1.86 | WP_022951835.1 | -
3-oxoacyl-[acyl-carrier-protein] reductase (n-C8:0) | 3-Oxooctanoyl-[acyl-carrier protein] + H+ + NADPH <-> (R)-3-Hydroxyoctanoyl-[acyl-carrier protein] + NADP+ | cytosol | 2.3.1.86 | WP_022950842.1 or WP_022951459.1 or WP_022951837.1 or WP_026745034.1 | -
3-hydroxyacyl-[acyl-carrier-protein] dehydratase (n-C8:0) | (R)-3-Hydroxyoctanoyl-[acyl-carrier protein] -> H2O + Trans-Oct-2-enoyl-[acyl-carrier protein] | cytosol | 4.2.1.59 | WP_022952399.1 or WP_022953412.1 | -
Enoyl-[acyl-carrier-protein] reductase (NADH) (n-C8:0) | H+ + NADH + Trans-Oct-2-enoyl-[acyl-carrier protein] -> NAD+ + Octanoyl-ACP (n-C8:0ACP) | cytosol | 2.3.1.- | WP_022950680.1 or WP_022953109.1 or WP_040503960.1 | -
3-oxoacyl-[acyl-carrier-protein] synthase (n-C10:0) | H+ + Malonyl-[acyl-carrier protein] + Octanoyl-ACP (n-C8:0ACP) -> 3-Oxodecanoyl-[acyl-carrier protein] + Acyl carrier protein + CO2 | cytosol | 2.3.1.86 | WP_022951835.1 | -
3-oxoacyl-[acyl-carrier-protein] reductase (n-C10:0) | 3-Oxodecanoyl-[acyl-carrier protein] + H+ + NADPH <-> (R)-3-Hydroxydecanoyl-[acyl-carrier protein] + NADP+ | cytosol | 2.3.1.86 | WP_022950842.1 or WP_022951459.1 or WP_022951837.1 or WP_026745034.1 | -
3-hydroxyacyl-[acyl-carrier-protein] dehydratase (n-C10:0) | (R)-3-Hydroxydecanoyl-[acyl-carrier protein] -> H2O + Trans-Dec-2-enoyl-[acyl-carrier protein] | cytosol | 4.2.1.59 | WP_022952399.1 or WP_022953412.1 | -
Enoyl-[acyl-carrier-protein] reductase (NADH) (n-C10:0) | H+ + NADH + Trans-Dec-2-enoyl-[acyl-carrier protein] -> Decanoyl-ACP (n-C10:0ACP) + NAD+ | cytosol | 2.3.1.- | WP_022950680.1 or WP_022953109.1 or WP_040503960.1 | -
3-oxoacyl-[acyl-carrier-protein] synthase (n-C12:0) | Decanoyl-ACP (n-C10:0ACP) + H+ + Malonyl-[acyl-carrier protein] -> 3-Oxododecanoyl-[acyl-carrier protein] + Acyl carrier protein + CO2 | cytosol | 2.3.1.86 | WP_022951835.1 | -
3-oxoacyl-[acyl-carrier-protein] reductase (n-C12:0) | 3-Oxododecanoyl-[acyl-carrier protein] + H+ + NADPH <-> (R)-3-Hydroxydodecanoyl-[acyl-carrier protein] + NADP+ | cytosol | 2.3.1.86 | WP_022950842.1 or WP_022951459.1 or WP_022951837.1 or WP_026745034.1 | -
3-hydroxyacyl-[acyl-carrier-protein] dehydratase (n-C12:0) | (R)-3-Hydroxydodecanoyl-[acyl-carrier protein] -> H2O + Trans-Dodec-2-enoyl-[acyl-carrier protein] | cytosol | 4.2.1.59 | WP_022952399.1 or WP_022953412.1 | -
Enoyl-[acyl-carrier-protein] reductase (NADH) (n-C12:0) | H+ + NADH + Trans-Dodec-2-enoyl-[acyl-carrier protein] -> Dodecanoyl-ACP (n-C12:0ACP) + NAD+ | cytosol | 2.3.1.- | WP_022950680.1 or WP_022953109.1 or WP_040503960.1 | -
3-oxoacyl-[acyl-carrier-protein] synthase (n-C14:0) | Dodecanoyl-ACP (n-C12:0ACP) + H+ + Malonyl-[acyl-carrier protein] -> 3-Oxotetradecanoyl-[acyl-carrier protein] + Acyl carrier protein + CO2 | cytosol | 2.3.1.86 | WP_022951835.1 | -
3-oxoacyl-[acyl-carrier-protein] reductase (n-C14:0) | 3-Oxotetradecanoyl-[acyl-carrier protein] + H+ + NADPH <-> (R)-3-Hydroxytetradecanoyl-[acyl-carrier protein] + NADP+ | cytosol | 2.3.1.86 | WP_022950842.1 or WP_022951459.1 or WP_022951837.1 or WP_026745034.1 | -
3-hydroxyacyl-[acyl-carrier-protein] dehydratase (n-C14:0) | (R)-3-Hydroxytetradecanoyl-[acyl-carrier protein] -> H2O + Trans-Tetradec-2-enoyl-[acyl-carrier protein] | cytosol | 4.2.1.59 | WP_022952399.1 or WP_022953412.1 | -
Enoyl-[acyl-carrier-protein] reductase (NADH) (n-C14:0) | H+ + NADH + Trans-Tetradec-2-enoyl-[acyl-carrier protein] -> Myristoyl-ACP (n-C14:0ACP) + NAD+ | cytosol | 2.3.1.- | WP_022950680.1 or WP_022953109.1 or WP_040503960.1 | -
3-oxoacyl-[acyl-carrier-protein] synthase (n-C16:0) | H+ + Malonyl-[acyl-carrier protein] + Myristoyl-ACP (n-C14:0ACP) -> 3-Oxohexadecanoyl-[acyl-carrier protein] + Acyl carrier protein + CO2 | cytosol | 2.3.1.86 | WP_022951835.1 | -
3-oxoacyl-[acyl-carrier-protein] reductase (n-C16:0) | 3-Oxohexadecanoyl-[acyl-carrier protein] + H+ + NADPH <-> R-3-hydroxypalmitoyl-[acyl-carrier protein] + NADP+ | cytosol | 2.3.1.86 | WP_022950842.1 or WP_022951459.1 or WP_022951837.1 or WP_026745034.1 | -
3-hydroxyacyl-[acyl-carrier-protein] dehydratase (n-C16:0) | R-3-hydroxypalmitoyl-[acyl-carrier protein] -> H2O + Trans-Hexadec-2-enoyl-[acyl-carrier protein] | cytosol | 4.2.1.59 | WP_022952399.1 or WP_022953412.1 | -
Enoyl-[acyl-carrier-protein] reductase (NADH) (n-C16:0) | H+ + NADH + Trans-Hexadec-2-enoyl-[acyl-carrier protein] -> NAD+ + Palmitoyl-ACP (n-C16:0ACP) | cytosol | 1.3.1.9 | WP_022950680.1 or WP_022953109.1 or WP_040503960.1 | -
3-oxoacyl-[acyl-carrier-protein] synthase (n-C18:0) | H+ + Malonyl-[acyl-carrier protein] + Palmitoyl-ACP (n-C16:0ACP) -> 3-Oxooctadecanoyl-[acyl-carrier protein] + Acyl carrier protein + CO2 | cytosol | 2.3.1.41 | WP_022951835.1 | -
3-oxoacyl-[acyl-carrier-protein] reductase (n-C18:0) | 3-Oxooctadecanoyl-[acyl-carrier protein] + H+ + NADPH <-> (R)-3-Hydroxyoctadecanoyl-[acyl-carrier protein] + NADP+ | cytosol | 1.1.1.100 | WP_022950842.1 or WP_022951459.1 or WP_022951837.1 or WP_026745034.1 | -
3-hydroxyacyl-[acyl-carrier-protein] dehydratase (n-C18:0) | (R)-3-Hydroxyoctadecanoyl-[acyl-carrier protein] -> H2O + Trans-octadec-2-enoyl-[acyl-carrier protein] | cytosol | 4.2.1.61 | WP_022952399.1 or WP_022953412.1 | -
Enoyl-[acyl-carrier-protein] reductase (NADH) (n-C18:0) | H+ + NADH + Trans-octadec-2-enoyl-[acyl-carrier protein] -> NAD+ + Octadecanoyl-ACP (n-C18:0ACP) | cytosol | 1.3.1.9 | WP_022950680.1 or WP_022953109.1 or WP_040503960.1 | -
Enoyl-[acyl-carrier-protein] reductase (NADPH) (n-C18:0) | H+ + NADPH + Trans-octadec-2-enoyl-[acyl-carrier protein] -> NADP+ + Octadecanoyl-ACP (n-C18:0ACP) | cytosol | 1.3.1.10 | WP_022950680.1 or WP_022953109.1 | -
Acyl-[acyl-carrier-protein] synthetase (n-C14:0) | Acyl carrier protein + ATP + Tetradecanoate (n-C14:0) -> AMP + Myristoyl-ACP (n-C14:0ACP) + Diphosphate | cytosol | 6.2.1.20 | WP_026744677.1 | -
Fatty-acyl-ACP hydrolase | H2O + Myristoyl-ACP (n-C14:0ACP) -> Acyl carrier protein + H+ + Tetradecanoate (n-C14:0) | cytosol | 3.1.2.14 | WP_022951039.1 | -
Acyl-[acyl-carrier-protein] synthetase  (n-C14:1) | Acyl carrier protein + ATP + Tetradecenoate (n-C14:1) -> AMP + Diphosphate + Cis-tetradec-7-enoyl-[acyl-carrier protein] (n-C14:1) | cytosol | 6.2.1.20 | WP_026744677.1 | -
3-oxoacyl-[acyl-carrier-protein] synthase (n-C16:1) | H+ + Malonyl-[acyl-carrier protein] + Cis-tetradec-7-enoyl-[acyl-carrier protein] (n-C14:1) -> 3-oxo-cis-palm-9-eoyl-[acyl-carrier protein] + Acyl carrier protein + CO2 | cytosol | 2.3.1.41 | WP_022951835.1 | -
3-oxoacyl-[acyl-carrier-protein] reductase (n-C16:1) | 3-oxo-cis-palm-9-eoyl-[acyl-carrier protein] + H+ + NADPH -> (R)-3-hydroxy-cis-palm-9-eoyl-[acyl-carrier protein] + NADP+ | cytosol | 1.1.1.100 | WP_022950842.1 or WP_022951459.1 or WP_022951837.1 or WP_026745034.1 | -
3-hydroxyacyl-[acyl-carrier-protein] dehydratase (n-C16:1) | (R)-3-hydroxy-cis-palm-9-eoyl-[acyl-carrier protein] -> H2O + Trans-3-cis-9-palmitoleoyl-[acyl-carrier protein] | cytosol | 4.2.1.61 | WP_022952399.1 or WP_022953412.1 | -
Enoyl-[acyl-carrier-protein] reductase (NADH) (n-C16:1) | H+ + NADH + Trans-3-cis-9-palmitoleoyl-[acyl-carrier protein] -> Cis-hexadec-9-enoyl-[acyl-carrier protein] (n-C16:1) + NAD+ | cytosol | 1.3.1.9 | WP_022950680.1 or WP_022953109.1 or WP_040503960.1 | -
3-oxoacyl-[acyl-carrier-protein] synthase (n-C18:1) | H+ + Cis-hexadec-9-enoyl-[acyl-carrier protein] (n-C16:1) + Malonyl-[acyl-carrier protein] -> 3-oxo-cis-vacc-11-enoyl-[acyl-carrier protein] + Acyl carrier protein + CO2 | cytosol | 2.3.1.179 | WP_022951835.1 | -
3-oxoacyl-[acyl-carrier-protein] reductase (n-C18:1) | 3-oxo-cis-vacc-11-enoyl-[acyl-carrier protein] + H+ + NADPH -> (R)-3-hydroxy-cis-vacc-11-enoyl-[acyl-carrier protein] + NADP+ | cytosol | 1.1.1.100 | WP_022950842.1 or WP_022951459.1 or WP_022951837.1 or WP_026745034.1 | -
3-hydroxyacyl-[acyl-carrier-protein] dehydratase (n-C18:1) | (R)-3-hydroxy-cis-vacc-11-enoyl-[acyl-carrier protein] -> H2O + Trans-3-cis-11-vacceoyl-[acyl-carrier protein] | cytosol | 4.2.1.61 | WP_022952399.1 or WP_022953412.1 | -
Enoyl-[acyl-carrier-protein] reductase (NADH) (n-C18:1) | H+ + NADH + Trans-3-cis-11-vacceoyl-[acyl-carrier protein] -> NAD+ + Cis-octadec-11-enoyl-[acyl-carrier protein] (n-C18:1) | cytosol | 1.3.1.9 | WP_022950680.1 or WP_022953109.1 or WP_040503960.1 | -
Enoyl-[acyl-carrier-protein] reductase (NADPH) (n-C18:1) | H+ + NADPH + Trans-3-cis-11-vacceoyl-[acyl-carrier protein] -> NADP+ + Cis-octadec-11-enoyl-[acyl-carrier protein] (n-C18:1) | cytosol | 1.3.1.10 | WP_022950680.1 or WP_022953109.1 | -
Acyl-[acyl-carrier-protein] synthetase  (n-C16:0) | Acyl carrier protein + ATP + Hexadecanoate (n-C16:0) -> AMP + Palmitoyl-ACP (n-C16:0ACP) + Diphosphate | cytosol | 6.2.1.20 | WP_026744677.1 | -
Fatty-acyl-ACP hydrolase | H2O + Palmitoyl-ACP (n-C16:0ACP) -> Acyl carrier protein + H+ + Hexadecanoate (n-C16:0) | cytosol | 3.1.2.14 | WP_022951039.1 | -
Acyl-[acyl-carrier-protein] synthetase  (n-C16:1) | Acyl carrier protein + ATP + Hexadecenoate (n-C16:1) -> AMP + Cis-hexadec-9-enoyl-[acyl-carrier protein] (n-C16:1) + Diphosphate | cytosol | - | WP_026744677.1 | -
Fatty-acyl-ACP hydrolase | H2O + Cis-hexadec-9-enoyl-[acyl-carrier protein] (n-C16:1) -> Acyl carrier protein + H+ + Hexadecenoate (n-C16:1) | cytosol | 3.1.2.14 | WP_022951039.1 | -
Acyl-[acyl-carrier-protein] synthetase  (n-C18:1) | Acyl carrier protein + ATP + Octadecenoate (n-C18:1) -> AMP + Cis-octadec-11-enoyl-[acyl-carrier protein] (n-C18:1) + Diphosphate | cytosol | - | WP_026744677.1 | -
Acyl-[acyl-carrier-protein] synthetase  (n-C18:0) | Acyl carrier protein + ATP + Octadecanoate (n-C18:0) -> AMP + Octadecanoyl-ACP (n-C18:0ACP) + Diphosphate | cytosol | 6.2.1.20 | WP_026744677.1 | -
Acyl-[acyl-carrier-protein] synthetase  (n-C12:0) | Acyl carrier protein + ATP + Dodecanoate (n-C12:0) -> AMP + Dodecanoyl-ACP (n-C12:0ACP) + Diphosphate | cytosol | 6.2.1. | WP_026744677.1 | -
Fatty-acyl-ACP hydrolase | Dodecanoyl-ACP (n-C12:0ACP) + H2O -> Acyl carrier protein + Dodecanoate (n-C12:0) + H+ | cytosol | 3.1.2.21 | WP_022951039.1 | -
Acyl-[acyl-carrier-protein] synthetase  (n-C10:0) | Acyl carrier protein + ATP + Decanoate (n-C10:0) -> AMP + Decanoyl-ACP (n-C10:0ACP) + Diphosphate | cytosol | 6.2.1.20 | WP_026744677.1 | -
Fatty-acyl-ACP hydrolase | Decanoyl-ACP (n-C10:0ACP) + H2O -> Acyl carrier protein + Decanoate (n-C10:0) + H+ | cytosol | 3.1.2.21 | WP_022951039.1 | -
Acyl-[acyl-carrier-protein] synthetase  (n-C8:0) | Acyl carrier protein + ATP + Octanoate (n-C8:0) -> AMP + Octanoyl-ACP (n-C8:0ACP) + Diphosphate | cytosol | 6.2.1. | WP_026744677.1 | -
Fatty-acyl-ACP hydrolase | H2O + Octanoyl-ACP (n-C8:0ACP) -> Acyl carrier protein + H+ + Octanoate (n-C8:0) | cytosol | 3.1.2.21 | WP_022951039.1 | -
Enoyl-[acyl-carrier-protein] reductase (NADPH) (n-C16:1) | H+ + NADPH + Trans-3-cis-9-palmitoleoyl-[acyl-carrier protein] -> Cis-hexadec-9-enoyl-[acyl-carrier protein] (n-C16:1) + NADP+ | cytosol | 1.3.1.10 | WP_022950680.1 or WP_022953109.1 | -
Fatty-acyl-ACP hydrolase | H2O + Cis-tetradec-7-enoyl-[acyl-carrier protein] (n-C14:1) -> Acyl carrier protein + H+ + Tetradecenoate (n-C14:1) | cytosol | 3.1.2.14 | WP_022951039.1 | -
Enoyl-[acyl-carrier-protein] reductase (NADPH) (n-C16:0) | H+ + NADPH + Trans-Hexadec-2-enoyl-[acyl-carrier protein] -> NADP+ + Palmitoyl-ACP (n-C16:0ACP) | cytosol | 1.3.1.10 | WP_022950680.1 or WP_022953109.1 | -
Enoyl-[acyl-carrier-protein] reductase (NADPH) (n-C14:0) | H+ + NADPH + Trans-Tetradec-2-enoyl-[acyl-carrier protein] -> Myristoyl-ACP (n-C14:0ACP) + NADP+ | cytosol | 2.3.1.86 | WP_022950680.1 or WP_022953109.1 | -
Enoyl-[acyl-carrier-protein] reductase (NADPH) (n-C12:0) | H+ + NADPH + Trans-Dodec-2-enoyl-[acyl-carrier protein] -> Dodecanoyl-ACP (n-C12:0ACP) + NADP+ | cytosol | 2.3.1.86 | WP_022950680.1 or WP_022953109.1 | -
Enoyl-[acyl-carrier-protein] reductase (NADPH) (n-C10:0) | H+ + NADPH + Trans-Dec-2-enoyl-[acyl-carrier protein] -> Decanoyl-ACP (n-C10:0ACP) + NADP+ | cytosol | 2.3.1.86 | WP_022950680.1 or WP_022953109.1 | -
Trans-2-decenoyl-ACP isomerase | Trans-Dec-2-enoyl-[acyl-carrier protein] <-> Cis-dec-3-enoyl-[acyl-carrier protein] (n-C10:1) | cytosol | - | WP_022953412.1 | -
3-oxoacyl-[acyl-carrier-protein] synthase (n-C12:1) | Cis-dec-3-enoyl-[acyl-carrier protein] (n-C10:1) + H+ + Malonyl-[acyl-carrier protein] -> 3-oxo-cis-dodec-5-enoyl-[acyl-carrier protein] + Acyl carrier protein + CO2 | cytosol | 2.3.1.41 | WP_022951835.1 | -
3-oxoacyl-[acyl-carrier-protein] reductase (n-C12:1) | 3-oxo-cis-dodec-5-enoyl-[acyl-carrier protein] + H+ + NADPH -> (R)-3-hydroxy-cis-dodec-5-enoyl-[acyl-carrier protein] + NADP+ | cytosol | 1.1.1.100 | WP_022950842.1 or WP_022951459.1 or WP_022951837.1 or WP_026745034.1 | -
3-hydroxyacyl-[acyl-carrier-protein] dehydratase (n-C12:1) | (R)-3-hydroxy-cis-dodec-5-enoyl-[acyl-carrier protein] -> H2O + Trans-3-cis-5-dodecenoyl-[acyl-carrier protein] | cytosol | 4.2.1.61 | WP_022952399.1 or WP_022953412.1 | -
Enoyl-[acyl-carrier-protein] reductase (NADH) (n-C12:1) | H+ + NADH + Trans-3-cis-5-dodecenoyl-[acyl-carrier protein] -> Cis-dodec-5-enoyl-[acyl-carrier protein] (n-C12:1) + NAD+ | cytosol | 1.3.1.9 | WP_022950680.1 or WP_022953109.1 or WP_040503960.1 | -
3-oxoacyl-[acyl-carrier-protein] synthase (n-C14:1) | Cis-dodec-5-enoyl-[acyl-carrier protein] (n-C12:1) + H+ + Malonyl-[acyl-carrier protein] -> 3-oxo-cis-myristol-7-eoyl-[acyl-carrier protein] + Acyl carrier protein + CO2 | cytosol | 2.3.1.41 | WP_022951835.1 | -
3-oxoacyl-[acyl-carrier-protein] reductase (n-C14:1) | 3-oxo-cis-myristol-7-eoyl-[acyl-carrier protein] + H+ + NADPH -> (R)-3-hydroxy-cis-myristol-7-eoyl-[acyl-carrier protein] + NADP+ | cytosol | 1.1.1.100 | WP_022950842.1 or WP_022951459.1 or WP_022951837.1 or WP_026745034.1 | -
3-hydroxyacyl-[acyl-carrier-protein] dehydratase (n-C14:1) | (R)-3-hydroxy-cis-myristol-7-eoyl-[acyl-carrier protein] -> H2O + Trans-3-cis-7-myristoleoyl-[acyl-carrier protein] | cytosol | 4.2.1.61 | WP_022952399.1 or WP_022953412.1 | -
Enoyl-[acyl-carrier-protein] reductase (NADH) (n-C14:1) | H+ + NADH + Trans-3-cis-7-myristoleoyl-[acyl-carrier protein] -> NAD+ + Cis-tetradec-7-enoyl-[acyl-carrier protein] (n-C14:1) | cytosol | 1.3.1.9 | WP_022950680.1 or WP_022953109.1 or WP_040503960.1 | -
Enoyl-[acyl-carrier-protein] reductase (NADPH) (n-C14:1) | H+ + NADPH + Trans-3-cis-7-myristoleoyl-[acyl-carrier protein] -> NADP+ + Cis-tetradec-7-enoyl-[acyl-carrier protein] (n-C14:1) | cytosol | 1.3.1.10 | WP_022950680.1 or WP_022953109.1 | -
Enoyl-[acyl-carrier-protein] reductase (NADPH) (n-C12:1) | H+ + NADPH + Trans-3-cis-5-dodecenoyl-[acyl-carrier protein] -> Cis-dodec-5-enoyl-[acyl-carrier protein] (n-C12:1) + NADP+ | cytosol | 1.3.1.10 | WP_022950680.1 or WP_022953109.1 | -
Enoyl-[acyl-carrier-protein] reductase (NADPH) (n-C8:0) | H+ + NADPH + Trans-Oct-2-enoyl-[acyl-carrier protein] -> NADP+ + Octanoyl-ACP (n-C8:0ACP) | cytosol | 2.3.1.86 | WP_022950680.1 or WP_022953109.1 | -
Enoyl-[acyl-carrier-protein] reductase (NADPH) (n-C6:0) | H+ + NADPH + Trans-Hex-2-enoyl-[acyl-carrier protein] -> Hexanoyl-ACP (n-C6:0ACP) + NADP+ | cytosol | 2.3.1.86 | WP_022950680.1 or WP_022953109.1 | -
Enoyl-[acyl-carrier-protein] reductase (NADPH) (n-C4:0) | But-2-enoyl-[acyl-carrier protein] + H+ + NADPH -> Butyryl-ACP (n-C4:0ACP) + NADP+ | cytosol | 2.3.1.86 | WP_022950680.1 or WP_022953109.1 | -
D-alanine-D-alanine ligase (reversible) | 2 D-Alanine + ATP <-> ADP + D-Alanyl-D-alanine + H+ + Phosphate | cytosol | 6.3.2.4 | WP_022950625.1 | -
UDP-N-acetylmuramoyl-L-alanyl-D-glutamyl-meso-2,6-diaminopimeloyl-D-alanyl-D-alanine synthetase | D-Alanyl-D-alanine + ATP + UDP-N-acetylmuramoyl-L-alanyl-D-gamma-glutamyl-meso-2,6-diaminopimelate -> ADP + H+ + Phosphate + UDP-N-acetylmuramoyl-L-alanyl-D-glutamyl-meso-2,6-diaminopimeloyl-D-alanyl-D-alanine | cytosol | 6.3.2.10 | WP_022950619.1 | -
Phospho-N-acetylmuramoyl-pentapeptide-transferase (meso-2,6-diaminopimelate) | Undecaprenyl phosphate + UDP-N-acetylmuramoyl-L-alanyl-D-glutamyl-meso-2,6-diaminopimeloyl-D-alanyl-D-alanine -> Undecaprenyl-diphospho-N-acetylmuramoyl-L-alanyl-D-glutamyl-meso-2,6-diaminopimeloyl-D-alanyl-D-alanine + UMP | cytosol | 2.7.8.13 | WP_022950620.1 | -
UDP-N-acetylglucosamine-N-acetylmuramyl-(pentapeptide)pyrophosphoryl-undecaprenol N-acetylglucosamine transferase | UDP-N-acetyl-D-glucosamine + Undecaprenyl-diphospho-N-acetylmuramoyl-L-alanyl-D-glutamyl-meso-2,6-diaminopimeloyl-D-alanyl-D-alanine -> H+ + Undecaprenyl-diphospho-N-acetylmuramoyl-(N-acetylglucosamine)-L-ala-D-glu-meso-2,6-diaminopimeloyl-D-ala-D-ala + UDP | cytosol | 2.4.1.227 | WP_022950623.1 | -
Fatty-acid-CoA ligase (decanoate transport via vectoral Co-A coupling) | ATP [cytosol] + CoA [cytosol] + Decanoate (n-C10:0) [periplasm] + H+ [periplasm] -> AMP [cytosol] + Decanoyl-CoA (n-C10:0CoA) [cytosol] + H+ [cytosol] + Diphosphate [cytosol] | several | - | WP_022951237.1 or WP_022951807.1 | -
Fatty-acid-CoA ligase (dodecanoate transport via vectoral Co-A coupling) | ATP [cytosol] + CoA [cytosol] + Dodecanoate (n-C12:0) [periplasm] + H+ [periplasm] -> AMP [cytosol] + Dodecanoyl-CoA (n-C12:0CoA) [cytosol] + H+ [cytosol] + Diphosphate [cytosol] | several | - | WP_022951237.1 or WP_022951807.1 | -
Fatty-acid-CoA ligase (tetradecanoate transport via vectoral Co-A coupling) | ATP [cytosol] + CoA [cytosol] + H+ [periplasm] + Tetradecanoate (n-C14:0) [periplasm] -> AMP [cytosol] + H+ [cytosol] + Diphosphate [cytosol] + Tetradecanoyl-CoA (n-C14:0CoA) [cytosol] | several | - | WP_022951237.1 or WP_022951807.1 | -
Fatty-acid-CoA thioesterase (tetradecanoate) | H2O + Tetradecanoyl-CoA (n-C14:0CoA) -> CoA + H+ + Tetradecanoate (n-C14:0) | cytosol | 3.1.2.2 | WP_022952969.1 | -
Fatty-acid-CoA ligase (tetradecenoate transport via vectoral Co-A coupling) | ATP [cytosol] + CoA [cytosol] + H+ [periplasm] + Tetradecenoate (n-C14:1) [periplasm] -> AMP [cytosol] + H+ [cytosol] + Diphosphate [cytosol] + Tetradecenoyl-CoA (n-C14:1CoA) [cytosol] | several | - | WP_022951237.1 or WP_022951807.1 | -
Fatty-acid-CoA ligase (hexadecanoate transport via vectoral Co-A coupling) | ATP [cytosol] + CoA [cytosol] + H+ [periplasm] + Hexadecanoate (n-C16:0) [periplasm] -> AMP [cytosol] + H+ [cytosol] + Palmitoyl-CoA (n-C16:0CoA) [cytosol] + Diphosphate [cytosol] | several | - | WP_022951237.1 or WP_022951807.1 | -
Fatty-acid-CoA thioesterase (hexadecanoate) | H2O + Palmitoyl-CoA (n-C16:0CoA) -> CoA + H+ + Hexadecanoate (n-C16:0) | cytosol | 3.1.2.22 | WP_022952969.1 | -
Fatty-acid-CoA ligase (hexadecenoate transport via vectoral Co-A coupling) | ATP [cytosol] + CoA [cytosol] + H+ [periplasm] + Hexadecenoate (n-C16:1) [periplasm] -> AMP [cytosol] + H+ [cytosol] + Hexadecenoyl-CoA (n-C16:1CoA) [cytosol] + Diphosphate [cytosol] | several | - | WP_022951237.1 or WP_022951807.1 | -
Fatty-acid-CoA thioesterase (hexadecenoate) | H2O + Hexadecenoyl-CoA (n-C16:1CoA) -> CoA + H+ + Hexadecenoate (n-C16:1) | cytosol | - | WP_022952969.1 | -
Fatty-acid-CoA ligase (octadecanoate transport via vectoral Co-A coupling) | ATP [cytosol] + CoA [cytosol] + H+ [periplasm] + Octadecanoate (n-C18:0) [periplasm] -> AMP [cytosol] + H+ [cytosol] + Diphosphate [cytosol] + Stearoyl-CoA (n-C18:0CoA) [cytosol] | several | - | WP_022951237.1 or WP_022951807.1 | -
Fatty-acid-CoA ligase (octadecenoate transport via vectoral Co-A coupling) | ATP [cytosol] + CoA [cytosol] + H+ [periplasm] + Octadecenoate (n-C18:1) [periplasm] -> AMP [cytosol] + H+ [cytosol] + Octadecenoyl-CoA (n-C18:1CoA) [cytosol] + Diphosphate [cytosol] | several | - | WP_022951237.1 or WP_022951807.1 | -
Fatty-acid-CoA ligase (hexanoate transport via vectoral Co-A coupling) | ATP [cytosol] + CoA [cytosol] + H+ [periplasm] + Hexanoate (n-C6:0) [periplasm] -> AMP [cytosol] + H+ [cytosol] + Hexanoyl-CoA (n-C6:0CoA) [cytosol] + Diphosphate [cytosol] | several | - | WP_022951237.1 or WP_022951807.1 | -
Fatty-acid-CoA ligase (octanoate transport via vectoral Co-A coupling) | ATP [cytosol] + CoA [cytosol] + H+ [periplasm] + Octanoate (n-C8:0) [periplasm] -> AMP [cytosol] + H+ [cytosol] + Octanoyl-CoA (n-C8:0CoA) [cytosol] + Diphosphate [cytosol] | several | - | WP_022951237.1 or WP_022951807.1 | -
Glucosamine-1-phosphate N-acetyltransferase | Acetyl-CoA + D-Glucosamine 1-phosphate -> N-Acetyl-D-glucosamine 1-phosphate + CoA + H+ | cytosol | 2.3.1.157 | WP_022950336.1 | -
UDP-N-acetylglucosamine diphosphorylase | N-Acetyl-D-glucosamine 1-phosphate + H+ + UTP -> Diphosphate + UDP-N-acetyl-D-glucosamine | cytosol | 2.7.7.23 | WP_022950336.1 | -
UDP-N-acetylglucosamine 1-carboxyvinyltransferase | Phosphoenolpyruvate + UDP-N-acetyl-D-glucosamine -> Phosphate + UDP-N-acetyl-3-O-(1-carboxyvinyl)-D-glucosamine | cytosol | 2.5.1.7 | WP_022950784.1 | -
UDP-N-acetylenolpyruvoylglucosamine reductase | H+ + NADPH + UDP-N-acetyl-3-O-(1-carboxyvinyl)-D-glucosamine -> NADP+ + UDP-N-acetylmuramate | cytosol | 1.3.1.98 | WP_026744445.1 | -
UDP-N-acetylmuramoyl-L-alanine synthetase | L-Alanine + ATP + UDP-N-acetylmuramate -> ADP + H+ + Phosphate + UDP-N-acetylmuramoyl-L-alanine | cytosol | 6.3.2.8 | WP_022950624.1 | -
UDP-N-acetylmuramoyl-L-alanyl-D-glutamate synthetase | ATP + D-Glutamate + UDP-N-acetylmuramoyl-L-alanine -> ADP + H+ + Phosphate + UDP-N-acetylmuramoyl-L-alanyl-D-glutamate | cytosol | 6.3.2.9 | WP_022950621.1 | -
UDP-N-acetylmuramoyl-L-alanyl-D-glutamyl-meso-2,6-diaminopimelate synthetase | Meso-2,6-Diaminoheptanedioate + ATP + UDP-N-acetylmuramoyl-L-alanyl-D-glutamate -> ADP + H+ + Phosphate + UDP-N-acetylmuramoyl-L-alanyl-D-gamma-glutamyl-meso-2,6-diaminopimelate | cytosol | 6.3.2.13 | WP_022950618.1 | -
Glucose-1-phosphate thymidylyltransferase | DTTP + D-Glucose 1-phosphate + H+ -> DTDPglucose + Diphosphate | cytosol | 2.7.7.24 | WP_022950579.1 | -
DTDPglucose 4,6-dehydratase | DTDPglucose -> DTDP-4-dehydro-6-deoxy-D-glucose + H2O | cytosol | 4.2.1.46 | WP_022951170.1 or WP_022952522.1 | -
DTDP-4-dehydrorhamnose 3,5-epimerase | DTDP-4-dehydro-6-deoxy-D-glucose -> DTDP-4-dehydro-6-deoxy-L-mannose | cytosol | 5.1.3.13 | WP_022950578.1 | -
DTDP-4-dehydrorhamnose reductase | DTDP-4-dehydro-6-deoxy-L-mannose + H+ + NADPH -> DTDP-L-rhamnose + NADP+ | cytosol | 1.1.1.133 | WP_022951169.1 | -
UTP-glucose-1-phosphate uridylyltransferase (irreversible) | D-Glucose 1-phosphate + H+ + UTP -> Diphosphate + UDPglucose | cytosol | 2.7.7.9 | WP_022954482.1 | -
UDPglucose 6-dehydrogenase | H2O + 2 NAD+ + UDPglucose -> 3 H+ + 2 NADH + UDP-D-glucuronate | cytosol | 1.1.1.22 | WP_022950961.1 | -
Glutamine-fructose-6-phosphate transaminase | D-Fructose 6-phosphate + L-Glutamine -> D-Glucosamine 6-phosphate + L-Glutamate | cytosol | 2.6.1.16 | WP_022950337.1 | -
Phosphoglucosamine mutase | D-Glucosamine 1-phosphate <-> D-Glucosamine 6-phosphate | cytosol | 5.4.2.10 | WP_026744780.1 | -
Myo-inositol 1-phosphatase | H2O + 1D-myo-Inositol 1-phosphate -> Myo-Inositol + Phosphate | cytosol | 3.1.3.25 | WP_026744502.1 | -
Murein polymerizing transglycosylase | 2 Undecaprenyl-diphospho-N-acetylmuramoyl-(N-acetylglucosamine)-L-ala-D-glu-meso-2,6-diaminopimeloyl-D-ala-D-ala -> 2 H+ + Two linked disacharide pentapeptide murein units (uncrosslinked, middle of chain) + 2 Undecaprenyl diphosphate | extracellular space | - | WP_022954631.1 | -
Murein crosslinking transpeptidase 1A:(A2pm->D-ala) (periplasm) | Two linked disacharide pentapeptide murein units (uncrosslinked, middle of chain) -> D-Alanine + Two disacharide linked murein units, pentapeptide crosslinked tetrapeptide (A2pm->D-ala) (middle of chain) | extracellular space | - | WP_022954631.1 | -
Murein crosslinking transpeptidase 1B:(A2pm->A2pm) (periplasm) | Two linked disacharide pentapeptide murein units (uncrosslinked, middle of chain) -> D-Alanyl-D-alanine + Two disacharide linked murein units, pentapeptide corsslinked tripeptide (A2pm->A2pm) (middle of chain) | extracellular space | - | WP_022954631.1 | -
Murein polymerizing transglycosylase 2 (three linked units) | Two linked disacharide pentapeptide murein units (uncrosslinked, middle of chain) + Undecaprenyl-diphospho-N-acetylmuramoyl-(N-acetylglucosamine)-L-ala-D-glu-meso-2,6-diaminopimeloyl-D-ala-D-ala -> H+ + Three linked disacharide pentapeptide murein units (uncrosslinked, middle of chain) + Undecaprenyl diphosphate | extracellular space | - | WP_022954631.1 | -
Murein crosslinking transpeptidase 1A:(A2pm->D-ala) (periplasm) | Three linked disacharide pentapeptide murein units (uncrosslinked, middle of chain) -> 2 D-Alanine + Three disacharide linked murein units (pentapeptide crosslinked tetrapeptide (A2pm->D-ala) tetrapeptide corsslinked tetrapeptide (A2pm->D-ala)) (middle of chain) | extracellular space | - | WP_022954631.1 | -
Undecaprenyl-diphosphatase (periplasm) | H2O + Undecaprenyl diphosphate -> H+ + Phosphate + Undecaprenyl phosphate | extracellular space | - | WP_022952980.1 | -
Undecaprenyl-diphosphatase | H2O + Undecaprenyl diphosphate -> H+ + Phosphate + Undecaprenyl phosphate | cytosol | - | WP_022952980.1 or WP_084708020.1 | -
GDP-mannose phyrophosphatase | GDP-D-mannose + H2O -> GMP + 2 H+ + D-Mannose 1-phosphate | cytosol | 3.6.1.21 | - | -
Mannose-1-phosphate guanylyltransferase (GDP) | GDP + H+ + D-Mannose 1-phosphate -> GDP-D-mannose + Phosphate | cytosol | 2.7.7.22 | WP_022950586.1 or WP_022954484.1 or WP_026744817.1 | -

Genes: WP_022952399.1, WP_022953412.1, WP_022950842.1, WP_022951459.1, WP_022951837.1, WP_026745034.1, WP_022951835.1, WP_026744677.1, WP_022950625.1, WP_022950680.1, WP_022953109.1, WP_040503960.1, WP_022951039.1, WP_022952969.1, WP_022951237.1, WP_022951807.1, WP_022950336.1, WP_022950579.1, WP_022954482.1, WP_022950337.1, WP_022950586.1, WP_022954484.1, WP_026744817.1, WP_022954631.1, WP_026744502.1, WP_022950620.1, WP_026744780.1, WP_022950578.1, WP_022951169.1, WP_022951170.1, WP_022952522.1, WP_022950618.1, WP_022950784.1, WP_022950623.1, WP_022950621.1, WP_022950624.1, WP_026744445.1, WP_022952980.1, WP_084708020.1, WP_022950961.1, WP_022950619.1